One subsystem of EMBL GEMs Legionella tunisiensis LegM, a genome-scale metabolic model of Legionella tunisiensis LegM: 3 reactions and 2 genes.
The model file names no subsystems; reactions are grouped by the subsystem or pathway that their identifiers have in BiGG, VMH, KEGG or MetaCyc, so a group may be only a fragment of its pathway.

1. HSDx, EC 1.1.1.3
   L-Homoserine + NAD+ <-> L-Aspartate 4-semialdehyde + H+ + NADH  (cytosol)

2. L-allo-Threonine Aldolase, EC 4.1.2.5
   L-Allo-threonine -> Acetaldehyde + Glycine  (cytosol)
   Genes: WP_019215253.1 or WP_019216384.1

3. Threonine aldolase, EC 4.1.2.5
   L-Threonine -> Acetaldehyde + Glycine  (cytosol)
   Genes: WP_019215253.1 or WP_019216384.1

Subsystem: Glycine, serine, alanine, and threonine metabolism